Naphthalene degradation - Sphingopyxis indica
KEGG pathway sina00626
Organism: Sphingopyxis indica (Prokaryotes > Bacteria > Alphaproteobacteria > Sphingopyxis)
Projected from a reference pathway through KEGG orthologs, so not all of it need apply to this organism.
Only part of this genome's gene assignments is listed here.
Class: Metabolism > Xenobiotics biodegradation and metabolism

## Reactions
- 1-Hydroxymethylnaphthalene => 1-Naphthaldehyde. 1-Hydroxymethylnaphthalene + NAD+ <=> 1-Naphthaldehyde + NADH + H+ (R06917, EC 1.1.1.1). Catalysed by S-(hydroxymethyl)glutathione dehydrogenase / alcohol dehydrogenase: KNJ79_01370, KNJ79_12730.
- (2-Naphthyl)methanol => 2-Naphthaldehyde. (2-Naphthyl)methanol + NAD+ <=> 2-Naphthaldehyde + NADH + H+ (R06927, EC 1.1.1.1). Catalysed by S-(hydroxymethyl)glutathione dehydrogenase / alcohol dehydrogenase: KNJ79_01370, KNJ79_12730.
